Organism: Parasitella parasitica. Proteins placed by automatic annotation (unreviewed entries).

Member: acyl-CoA oxidase (EC 1.3.3.6). Genes: PARPA_00699.1 scaffold 1031 (A0A0B7MQU8), PARPA_01120.1 scaffold 1359 (A0A0B7MRX4), PARPA_01628.1 scaffold 1359 (A0A0B7MT84), PARPA_00865.1 scaffold 1159 (A0A0B7MXC9), PARPA_02560.1 scaffold 4843 (A0A0B7N0R5), PARPA_11403.1 scaffold 44101 (A0A0B7NF14), PARPA_10540.1 scaffold 41154 (A0A0B7NMW8), PARPA_11771.1 scaffold 44586 (A0A0B7NR69)
  a 2,3-saturated acyl-CoA + O2 = a (2E)-enoyl-CoA + H2O2 [RHEA:38959]

Pathway: peroxisomal fatty acid beta-oxidation (lipid metabolism) in Parasitella parasitica.
